A KEGG organism pathway
Organism: Ruminococcus lactaris (Prokaryotes > Bacteria > Clostridia > Mediterraneibacter)
The steps and any description are KEGG's general ones. This genome's genes are matched to them by orthology.

[Reaction sequence 1]
(1) Pyruvate => (S)-2-Acetolactate. (S)-2-Acetolactate + CO2 <=> 2 Pyruvate (R00226, EC 2.2.1.6). Catalysed by acetolactate synthase I/II/III large subunit: ilvB (NQ541_05050), ilvB (NQ541_09060); acetolactate synthase I/III small subunit: ilvN (NQ541_06885), ilvN (NQ541_09055).
(2) (S)-2-Acetolactate <=> 3-Hydroxy-3-methyl-2-oxobutanoic acid (R05071, EC 1.1.1.86). Catalysed by ketol-acid reductoisomerase: ilvC (NQ541_06880).
(3) 3-Hydroxy-3-methyl-2-oxobutanoic acid <=> (R)-2,3-Dihydroxy-3-methylbutanoate. (R)-2,3-Dihydroxy-3-methylbutanoate + NADP+ <=> 3-Hydroxy-3-methyl-2-oxobutanoic acid + NADPH + H+ (R04440, EC 1.1.1.86). Catalysed by ketol-acid reductoisomerase: ilvC.
* Alternative to steps 2-3: (S)-2-Acetolactate => (R)-2,3-Dihydroxy-3-methylbutanoate. (R)-2,3-Dihydroxy-3-methylbutanoate + NADP+ <=> (S)-2-Acetolactate + NADPH + H+ (R04439, EC 1.1.1.86). Catalysed by ketol-acid reductoisomerase: ilvC.
(4) (R)-2,3-Dihydroxy-3-methylbutanoate => 3-Methyl-2-oxobutanoic acid. (R)-2,3-Dihydroxy-3-methylbutanoate <=> 3-Methyl-2-oxobutanoic acid + H2O (R04441, EC 4.2.1.9). Catalysed by dihydroxy-acid dehydratase: ilvD (NQ541_05045).
(5) 3-Methyl-2-oxobutanoic acid => L-Valine. L-Valine + 2-Oxoglutarate <=> 3-Methyl-2-oxobutanoic acid + L-Glutamate (R01214, EC 2.6.1.42). Catalysed by branched-chain amino acid aminotransferase: NQ541_01290.
(6) New starting compound: 2-Oxobutanoate => (S)-2-Aceto-2-hydroxybutanoate. Pyruvate + 2-Oxobutanoate <=> (S)-2-Aceto-2-hydroxybutanoate + CO2 (R08648, EC 2.2.1.6). Catalysed by acetolactate synthase I/II/III large subunit: ilvB; acetolactate synthase I/III small subunit: ilvN.
(7) (S)-2-Aceto-2-hydroxybutanoate <=> (R)-3-Hydroxy-3-methyl-2-oxopentanoate (R05069, EC 1.1.1.86). Catalysed by ketol-acid reductoisomerase: ilvC.
(8) (R)-3-Hydroxy-3-methyl-2-oxopentanoate <=> (R)-2,3-Dihydroxy-3-methylpentanoate. (R)-2,3-Dihydroxy-3-methylpentanoate + NADP+ <=> (R)-3-Hydroxy-3-methyl-2-oxopentanoate + NADPH + H+ (R05068, EC 1.1.1.86). Catalysed by ketol-acid reductoisomerase: ilvC.
(9) (R)-2,3-Dihydroxy-3-methylpentanoate => (S)-3-Methyl-2-oxopentanoic acid. (R)-2,3-Dihydroxy-3-methylpentanoate <=> (S)-3-Methyl-2-oxopentanoic acid + H2O (R05070, EC 4.2.1.9). Catalysed by dihydroxy-acid dehydratase: ilvD.
(10) (S)-3-Methyl-2-oxopentanoic acid => L-Isoleucine. L-Isoleucine + 2-Oxoglutarate <=> (S)-3-Methyl-2-oxopentanoic acid + L-Glutamate (R02199, EC 2.6.1.42). Catalysed by branched-chain amino acid aminotransferase: NQ541_01290.

[Reaction sequence 2]
(1) 3-Methyl-2-oxobutanoic acid + Acetyl-CoA => alpha-Isopropylmalate. alpha-Isopropylmalate + CoA <=> Acetyl-CoA + 3-Methyl-2-oxobutanoic acid + H2O (R01213, EC 2.3.3.13). Catalysed by 2-isopropylmalate synthase: NQ541_05805.
(2) alpha-Isopropylmalate <=> (2R,3S)-3-Isopropylmalate. alpha-Isopropylmalate <=> 2-Isopropylmaleate + H2O (R03968, EC 4.2.1.33). Catalysed by 3-isopropylmalate/(R)-2-methylmalate dehydratase large subunit: leuC (NQ541_03570); 3-isopropylmalate/(R)-2-methylmalate dehydratase small subunit: leuD (NQ541_03575). Then: (2R,3S)-3-Isopropylmalate <=> 2-Isopropylmaleate + H2O (R04001, EC 4.2.1.33). Catalysed by 3-isopropylmalate/(R)-2-methylmalate dehydratase large subunit: leuC; 3-isopropylmalate/(R)-2-methylmalate dehydratase small subunit: leuD.
(3) (2R,3S)-3-Isopropylmalate => 4-Methyl-2-oxopentanoate. (2R,3S)-3-Isopropylmalate + NAD+ <=> (2S)-2-Isopropyl-3-oxosuccinate + NADH + H+ (R04426, EC 1.1.1.85). Catalysed by 3-isopropylmalate dehydrogenase: leuB (NQ541_05040). Then: 4-Methyl-2-oxopentanoate + CO2 <=> (2S)-2-Isopropyl-3-oxosuccinate (R01652). Non-enzymatic.

[Reaction sequence 3 (genes listed for only part of it)]
(1) Pyruvate => (R)-2-Methylmalate. Reaction R07399. No gene is listed for this step.
(2) (R)-2-Methylmalate => 2-Methylmaleate. (R)-2-Methylmalate <=> 2-Methylmaleate + H2O (R03896, EC 4.2.1.35). Catalysed by 3-isopropylmalate/(R)-2-methylmalate dehydratase large subunit: leuC; 3-isopropylmalate/(R)-2-methylmalate dehydratase small subunit: leuD.
(3) 2-Methylmaleate => D-erythro-3-Methylmalate. 2-Methylmaleate + H2O <=> D-erythro-3-Methylmalate (R03898, EC 4.2.1.35). Catalysed by 3-isopropylmalate/(R)-2-methylmalate dehydratase large subunit: leuC; 3-isopropylmalate/(R)-2-methylmalate dehydratase small subunit: leuD.
(4) D-erythro-3-Methylmalate => 2-Oxobutanoate. 2-Oxobutanoate + CO2 + NADH + H+ <=> D-erythro-3-Methylmalate + NAD+ (R00994, EC 1.1.1.85). Catalysed by 3-isopropylmalate dehydrogenase: leuB.

[Further reactions]
* L-Threonine => 2-Oxobutanoate. L-Threonine <=> 2-Oxobutanoate + Ammonia (R00996, EC 4.3.1.19). Catalysed by threonine dehydratase: ilvA (NQ541_06710).
* 3-Methyl-2-oxobutanoic acid <=> L-Valine. L-Valine + Pyruvate <=> 3-Methyl-2-oxobutanoic acid + L-Alanine (R01215, EC 2.6.1.66). Catalysed by alanine-synthesizing transaminase: NQ541_05250.
* L-Leucine <=> 4-Methyl-2-oxopentanoate. L-Leucine + 2-Oxoglutarate <=> 4-Methyl-2-oxopentanoate + L-Glutamate (R01090, EC 2.6.1.42). Catalysed by branched-chain amino acid aminotransferase: NQ541_01290.

The pathway described above: Valine, leucine and isoleucine biosynthesis - Ruminococcus lactaris
KEGG pathway rlr00290
Class: Metabolism > Amino acid metabolism

[Modules complete in this genome]
* Valine/isoleucine biosynthesis, pyruvate => valine / 2-oxobutanoate => isoleucine (M00019)
* Isoleucine biosynthesis, threonine => 2-oxobutanoate => isoleucine (M00570)
* Leucine biosynthesis, 2-oxoisovalerate => 2-oxoisocaproate (M00432)
